L-methionine biosynthesis via salvage pathway in Daphnia galeata

Class: Amino-acid biosynthesis. Proteins placed by automatic annotation (unreviewed entries).

Sub-pathway: S-methyl-5-thio-alpha-D-ribose 1-phosphate from S-methyl-5'-thioadenosine (phosphorylase route)
Step 1 of 1: S-methyl-5'-thioadenosine phosphorylase (EC 2.4.2.28). Genes: DGAL_LOCUS11180 (A0A8J2RQU9)
  S-methyl-5'-thioadenosine + phosphate = 5-(methylsulfanyl)-alpha-D-ribose 1-phosphate + adenine [RHEA:11852]

Sub-pathway: L-methionine from S-methyl-5-thio-alpha-D-ribose 1-phosphate
Step 1 of 6: S-methyl-5-thioribose-1-phosphate isomerase (EC 5.3.1.23). Genes: DGAL_LOCUS2915 (A0A8J2RJ27)
  5-(methylsulfanyl)-alpha-D-ribose 1-phosphate = 5-(methylsulfanyl)-D-ribulose 1-phosphate [RHEA:19989]
Step 3 of 6: acireductone synthase (EC 3.1.3.77). Genes: DGAL_LOCUS2130 (A0A8J2RG05)
  5-methylsulfanyl-2,3-dioxopentyl phosphate + H2O = 1,2-dihydroxy-5-(methylsulfanyl)pent-1-en-3-one + phosphate [RHEA:21700]
Step 5 of 6: acireductone dioxygenase (Ni(2+)-requiring) (EC 1.13.11.53); acireductone dioxygenase (Fe(2+)-requiring) (EC 1.13.11.54). Genes: DGAL_LOCUS16919 (A0A8J2S962)
  1,2-dihydroxy-5-(methylsulfanyl)pent-1-en-3-one + O2 = 3-(methylsulfanyl)propanoate + CO + formate + 2 H(+) [RHEA:14161]
  1,2-dihydroxy-5-(methylsulfanyl)pent-1-en-3-one + O2 = 4-methylsulfanyl-2-oxobutanoate + formate + 2 H(+) [RHEA:24504]
